# Citrate cycle (TCA cycle) - Scrofimicrobium appendicitidis
KEGG pathway sapp00020
Organism: Scrofimicrobium appendicitidis (Prokaryotes > Bacteria > Actinomycetota > Scrofimicrobium)
The steps and any description are KEGG's general ones. This genome's genes are matched to them by orthology.
Only part of this genome's gene assignments is listed here.
Class: Metabolism > Carbohydrate metabolism

[Pyruvate oxidation, pyruvate => acetyl-CoA (module M00307, complete in this genome)]
1) Pyruvate + Thiamin diphosphate => 2-(alpha-Hydroxyethyl)thiamine diphosphate. Pyruvate + Thiamin diphosphate <=> 2-(alpha-Hydroxyethyl)thiamine diphosphate + CO2 (R00014, EC 1.2.4.1). Catalysed by pyruvate dehydrogenase E1 component: aceE (SAC06_04260).
2) 2-(alpha-Hydroxyethyl)thiamine diphosphate + Enzyme N6-(lipoyl)lysine <=> [Dihydrolipoyllysine-residue acetyltransferase] S-acetyldihydrolipoyllysine + Thiamin diphosphate (R03270, EC 1.2.4.1). Catalysed by pyruvate dehydrogenase E1 component: aceE.
3) [Dihydrolipoyllysine-residue acetyltransferase] S-acetyldihydrolipoyllysine <=> Acetyl-CoA + Enzyme N6-(dihydrolipoyl)lysine. Acetyl-CoA + Enzyme N6-(dihydrolipoyl)lysine <=> CoA + [Dihydrolipoyllysine-residue acetyltransferase] S-acetyldihydrolipoyllysine (R02569, EC 2.3.1.12). Catalysed by pyruvate dehydrogenase E2 component (dihydrolipoyllysine-residue acetyltransferase): sucB (SAC06_06520).
Alternative to steps 1-3: Pyruvate => Acetyl-CoA. Pyruvate + CoA + NAD+ <=> Acetyl-CoA + CO2 + NADH + H+ (R00209, EC 1.2.1.104). Catalysed by pyruvate dehydrogenase E1 component: aceE; dihydrolipoyl dehydrogenase: lpdA (SAC06_02800), lpdA (SAC06_06515); pyruvate dehydrogenase E2 component (dihydrolipoyllysine-residue acetyltransferase): sucB. Alternatively: 2 Reduced ferredoxin + Acetyl-CoA + CO2 + 2 H+ <=> 2 Oxidized ferredoxin + Pyruvate + CoA (R01196, EC 1.2.7.1). Catalysed by pyruvate ferredoxin oxidoreductase alpha subunit: porA (SAC06_00145).
4) Enzyme N6-(dihydrolipoyl)lysine <=> Enzyme N6-(lipoyl)lysine. Enzyme N6-(dihydrolipoyl)lysine + NAD+ <=> Enzyme N6-(lipoyl)lysine + NADH + H+ (R07618, EC 1.8.1.4). Catalysed by dihydrolipoyl dehydrogenase: lpdA.

[Further reactions]
Succinyl-CoA <=> Succinate. ATP + Succinate + CoA <=> ADP + Orthophosphate + Succinyl-CoA (R00405, EC 6.2.1.5). Catalysed by succinyl-CoA synthetase alpha subunit: sucD (SAC06_08825); succinyl-CoA synthetase beta subunit: sucC (SAC06_08830).

[Modules complete in this genome]
Citrate cycle, second carbon oxidation, 2-oxoglutarate => oxaloacetate (M00011)
Pyruvate oxidation, pyruvate => acetyl-CoA (M00307)
